Threonine and Lysine Metabolism in Nitrosomonas communis Nm2
Subsystem of EMBL GEMs Nitrosomonas communis Nm2, a genome-scale metabolic model of Nitrosomonas communis Nm2. It holds 12 reactions and 13 genes.
The model file names no subsystems; reactions are grouped by the subsystem or pathway that their identifiers have in BiGG, VMH, KEGG or MetaCyc, so a group may be only a fragment of its pathway.

1. Aspartate kinase, EC 2.7.2.4
   L-Aspartate + ATP <=> 4-Phospho-L-aspartate + ADP  (cytosol)
   Genes: WP_046850581.1

2. L-allo-threonine dehydrogenase, EC 1.1.1.381
   L-Allo-threonine + NADP+ <=> L-2-Amino-3-oxobutanoate + H+ + NADPH  (cytosol)
   Genes: WP_046849780.1

3. Dihydrodipicolinate synthase
   L-Aspartate 4-semialdehyde + Pyruvate => 2,3-Dihydrodipicolinate + H+ + 2 H2O  (cytosol)
   Genes: WP_046850141.1

4. Dihydrodipicolinate reductase (NADPH), EC 1.3.1.26
   2,3-Dihydrodipicolinate + H+ + NADPH => NADP+ + 2,3,4,5-Tetrahydrodipicolinate  (cytosol)
   Genes: WP_046850746.1

5. Tetrahydrodipicolinate succinylase, EC 2.3.1.117
   H2O + Succinyl-CoA + 2,3,4,5-Tetrahydrodipicolinate => CoA + N-Succinyl-2-L-amino-6-oxoheptanedioate  (cytosol)
   Genes: WP_046849074.1

6. Succinyldiaminopimelate transaminase, EC 2.6.1.17
   2-Oxoglutarate + N-Succinyl-LL-2,6-diaminoheptanedioate <=> L-Glutamate + N-Succinyl-2-L-amino-6-oxoheptanedioate  (cytosol)
   Genes: WP_046849075.1

7. Homoserine kinase, EC 2.7.1.39
   ATP + L-Homoserine => ADP + H+ + O-Phospho-L-homoserine  (cytosol)
   Genes: WP_046849171.1

8. Threonine synthase, EC 4.2.3.1
   H2O + O-Phospho-L-homoserine => Phosphate + L-Threonine  (cytosol)
   Genes: WP_046851063.1

9. Succinyl-diaminopimelate desuccinylase, EC 3.5.1.18
   H2O + N-Succinyl-LL-2,6-diaminoheptanedioate => LL-2,6-Diaminoheptanedioate + Succinate  (cytosol)
   Genes: WP_046849014.1

10. Diaminopimelate epimerase, EC 5.1.1.7
   LL-2,6-Diaminoheptanedioate <=> Meso-2,6-Diaminoheptanedioate  (cytosol)
   Genes: WP_046849610.1

11. Diaminopimelate decarboxylase, EC 4.1.1.20
   Meso-2,6-Diaminoheptanedioate + H+ => CO2 + L-Lysine  (cytosol)
   Genes: WP_046849252.1 or WP_046849605.1

12. Lysine decarboxylase, EC 4.1.1.18
   H+ + L-Lysine => 1,5-Diaminopentane + CO2  (cytosol)
   Genes: WP_046849187.1